Disease: spastic quadriplegic cerebral palsy
Species: Mus musculus
Database: Rat Genome Database disease ontology annotations
Description: A spastic cerebral palsy that is characterized by non-progressive, variable spastic quadriparesis in multiple members of a family, in the absence of additional factors complicating pregnancy or birth, affecting all four limbs, and with difficulty with walking and talking.
Identifier: DOID:10970
Synonyms: inherited congenital spastic quadriplegia; inherited congenital spastic tetraplegia; quadriplegic infantile cerebral palsy; spastic quadriplegia; tetraplegic infantile cerebral palsy
Parent terms: is a spastic cerebral palsy
Child terms with annotated genes: Halperin-Birk syndrome (1); spastic quadriplegic cerebral palsy 2 (1); spastic quadriplegic cerebral palsy 3 (1); hereditary spastic paraplegia 47 (2); hereditary spastic paraplegia 50 (2); hereditary spastic paraplegia 51 (1); hereditary spastic paraplegia 52 (1); Neurodevelopmental Disorder with Progressive Spasticity and Brain White Matter Abnormalities (2); Neurodevelopmental Disorder with Spastic Quadriplegia and Brain Abnormalities with or without Seizures (1)
Evidence codes: ISO sequence orthology

Genes annotated directly (11):
- Mecp2 (methyl CpG binding protein 2): ISO from ClinVar PMID:10767337
- Tubb4a (tubulin, beta 4A class IVA): ISO from ClinVar PMID:25741868
- Cln8 (CLN8 transmembrane ER and ERGIC protein): ISO from ClinVar PMID:21990111
- mt-Tl1 (tRNA leucine 1, mitochondrial): ISO from ClinVar PMID:10799437
- Upf3b (UPF3 regulator of nonsense transcripts homolog B (yeast)): ISO from ClinVar PMID:16199547
- Eif2b3 (eukaryotic translation initiation factor 2B, subunit 3): ISO from ClinVar PMID:25741868
- Chrna2 (cholinergic receptor nicotinic alpha 2 subunit): ISO from ClinVar PMID:28492532
- Isca2 (iron-sulfur cluster assembly 2): ISO from ClinVar PMID:25539947
- Zfx (zinc finger protein X-linked): ISO from ClinVar PMID:25741868
- Ubr5 (ubiquitin protein ligase E3 component n-recognin 5): ISO from ClinVar PMID:23029623
- Pigt (phosphatidylinositol glycan anchor biosynthesis, class T): ISO from ClinVar PMID:25741868

Genes annotated directly: ISO from ClinVar (4):
Slc1a4, Polr3b, Lsm7, Myt1l

Further genes annotated to more specific terms (11):
Ap4b1, Gad1, Sec31a, Ap4e1, Ap4m1, Hpdl, Add3, Washc5, Ap4s1, Wdr45b, Kank1
